Pathway: Naphthalene degradation - Ilyobacter polytropus
KEGG pathway ipo00626
Organism: Ilyobacter polytropus (Prokaryotes > Bacteria > Fusobacteriota > Ilyobacter)
The steps and any description are KEGG's general ones. This genome's genes are matched to them by orthology.
Class: Metabolism > Xenobiotics biodegradation and metabolism

[Reactions]
1-Hydroxymethylnaphthalene => 1-Naphthaldehyde. 1-Hydroxymethylnaphthalene + NAD+ <=> 1-Naphthaldehyde + NADH + H+ (R06917, EC 1.1.1.1). Catalysed by acetaldehyde dehydrogenase / alcohol dehydrogenase: alcohol dehydrogenase AdhE (Ilyop_1230); alcohol dehydrogenase: Ilyop_0504.
(2-Naphthyl)methanol => 2-Naphthaldehyde. (2-Naphthyl)methanol + NAD+ <=> 2-Naphthaldehyde + NADH + H+ (R06927, EC 1.1.1.1). Catalysed by acetaldehyde dehydrogenase / alcohol dehydrogenase: alcohol dehydrogenase AdhE; alcohol dehydrogenase: Ilyop_0504.
